Organism: Mucilaginibacter pineti. Proteins placed by automatic annotation (unreviewed entries).

Member: aldose 1-epimerase (EC 5.1.3.3). Genes: SAMN05216464_105260 (A0A1G7C2B9), SAMN05216464_106264 (A0A1G7D8G4), SAMN05216464_11059 (A0A1G7GB73), SAMN05216464_11237 (A0A1G7HUQ8), SAMN05216464_11345 (A0A1G7IIH0)
  alpha-D-glucose = beta-D-glucose [RHEA:10264]

Pathway: hexose metabolism (carbohydrate metabolism) in Mucilaginibacter pineti.
